Gut microbiome atlas model msp_0670: Reactions with no subsystem (part 1 of 2)
Organism: unclassified Oscillibacter (metagenomic species pangenome msp_0670)
252 reactions.

1. Triphosphate phosphohydrolase, EC 3.6.1.25, 3.6.1.1
   Phosphate + PPi -> H2O + Triphosphate  (cytosol)

2. ATP:polyphosphate phosphotransferase, EC 2.7.4.1
   ADP + H+ + Triphosphate -> ATP + PPi  (cytosol)

3. adenylate kinase (Inorganic triphosphate), EC 2.7.4.3
   AMP + H+ + Triphosphate <-> ADP + PPi  (cytosol)

4. Adenosine 3',5'-bisphosphate 3'(2')-phosphohydrolase, EC 3.1.3.7
   H2O + Adenosine 3-5-bisphosphate -> Phosphate + AMP + H+  (cytosol)

5. S-Adenosyl-L-homocysteine aminohydrolase, EC 3.5.4.28
   NH3 + S-Inosyl-L-homocysteine -> H2O + S-Adenosyl-homocysteine + H+  (cytosol)

6. S-Adenosyl-L-methionine:uroporphyrin-III C-methyltransferase, EC 2.1.1.107
   2 S-Adenosyl-L-methionine + 2 H+ + Uroporphyrin III <-> 2 S-Adenosyl-homocysteine + Sirohydrochlorin  (cytosol)

7. uroporphyrinogen methyltransferase, EC 2.1.1.107
   2 S-Adenosyl-L-methionine + UroporphyrinogenIII <-> 2 S-Adenosyl-homocysteine + 4 H+ + Sirohydrochlorin  (cytosol)

8. sirohydrochlorin ferrochelatase
   Fe2+ + Sirohydrochlorin <-> 2 H+ + Siroheme  (cytosol)

9. Biomass_Bacteria
   54.613 H2O + 59.98 ATP + 0.001787 NAD + 4.5e-05 NADH + 0.000335 NADPH + 0.000112 NADP + 0.000168 CoA + 0.01128 NH3 + 0.000223 FAD + 0.000223 Pyridoxal phosphate + 0.000223 S-Adenosyl-L-methionine + 0.000279 Acetyl-CoA + 0.2557 L-Glutamate + 0.000223 Heme + 0.003008 Mn2+ + 0.5953 Glycine + 0.003008 Zn2+ + 0.4991 L-Alanine + 0.2091 GTP + 0.3334 L-Lysine + 0.2342 L-Aspartate + 0.000223 GSH + 0.00376 Sulfate + 0.2874 L-Arginine + 0.1298 CTP + 0.2557 L-Glutamine + 0.2097 L-Serine + 0.000223 TPP + 0.003008 Cu2+ + 0.1493 L-Methionine + 0.1401 UTP + 0.004512 Ca2+ + 0.05523 L-Tryptophan + 0.18 L-Phenylalanine + 0.134 L-Tyrosine + 3.1e-05 Malonyl-CoA + 9.8e-05 Succinyl-CoA + 0.08899 L-Cysteine + 0.000223 Tetrahydrofolate + 0.004512 Cl- + 0.4378 L-Leucine + 0.02481 dATP + 0.03327 Putrescine + 0.0921 L-Histidine + 0.000223 5-10-Methylenetetrahydrofolate + 0.2148 L-Proline + 0.2342 L-Asparagine + 0.003008 Co2+ + 0.4119 L-Valine + 0.2465 L-Threonine + 0.000223 10-Formyltetrahydrofolate + 0.000223 Chorismate + 0.000223 Riboflavin + 0.02561 dGTP + 0.007519 Mg + 0.006744 Spermidine + 0.2823 L-Isoleucine + 0.000223 5-Methyltetrahydrofolate + 0.02561 dCTP + 0.02481 TTP + 0.000223 Siroheme + 5.5e-05 Bactoprenyl diphosphate + 0.006767 Fe2+ + 0.006767 fe3 + 0.001345 two linked disacharide tripeptide murein units (uncrosslinked, middle of chain) + 0.000605 two disacharide linked murein units, tripeptide crosslinked tetrapeptide (A2pm->D-ala) (middle of chain) + 0.005381 two linked disacharide tetrapeptide murein units (uncrosslinked, middle of chain) + 0.005448 two disacharide linked murein units, tetrapeptide corsslinked tetrapeptide (A2pm->D-ala) (middle of chain) + 0.000673 three disacharide linked murein units (tetrapeptide crosslinked tetrapeptide (A2pm->D-ala) & tetrapeptide corsslinked tetrapeptide (A2pm->D-ala)) (middle of chain) -> 59.81 ADP + 58.8062 Phosphate + 0.7498 PPi + 59.81 H+ + Biomass  (cytosol)

10. Acetamide amidohydrolase, EC 3.5.1.4
   H2O + Acetamide -> NH3 + Acetate  (cytosol)

11. O-Acetylhomoserine succinate-lyase (adding cysteine), EC 2.5.1.48
   Selenocysteine + O-Acetylhomoserine <-> Acetate + H+ + Selenocystathionine  (cytosol)

12. Selenocystathionine Lysteine-lyase (deaminating), EC 4.4.1.1
   H2O + Selenocystathionine <-> NH3 + 2-Oxobutyrate + Selenocysteine  (cytosol)

13. 2-oxobutanoate:ferredoxin 2-oxidoreductase (CoA-propionylating), EC 1.2.7.1, 1.2.7.2
   CoA + 2-Oxobutyrate + Oxidizedferredoxin <-> CO2 + H+ + Propionyl-CoA + Reducedferredoxin  (cytosol)

14. L-Glutamate:ferredoxin oxidoreductase (transaminating), EC 1.4.7.1
   2 L-Glutamate + Oxidizedferredoxin <-> 2-Oxoglutarate + L-Glutamine + 2 H+ + Reducedferredoxin  (cytosol)

15. 4-Hydroxy-L-glutamate:2-oxoglutarate aminotransferase, EC 2.6.1.23, 2.6.1.1
   2-Oxoglutarate + 4-Hydroxy-L-glutamate <-> L-Glutamate + 4-Hydroxy-2-oxoglutarate  (cytosol)

16. Oxalosuccinate:NADP+ oxidoreductase (decarboxylating), EC 1.1.1.42
   NADPH + CO2 + 2-Oxoglutarate -> NADP + 2 H+ + Oxalosuccinate  (cytosol)

17. 2-oxoglutarate synthase (rev), EC 1.2.7.3
   CO2 + H+ + Succinyl-CoA + Reducedferredoxin <-> CoA + 2-Oxoglutarate + Oxidizedferredoxin  (cytosol)

18. rxn11732, EC 1.1.1.95
   NADH + 2-Oxoglutarate + H+ -> NAD + 2-Hydroxyglutarate  (cytosol)

19. Reduced ferredoxin:H+ oxidoreductase, EC 1.12.7.2
   2 Oxidizedferredoxin + H2 -> 2 H+ + 2 Reducedferredoxin  (cytosol)

20. Ferredoxin:NADP+ oxidoreductase, EC 1.18.1.2
   NADP + H+ + Reducedferredoxin <-> NADPH + Oxidizedferredoxin  (cytosol)

21. rxn05938, EC 1.2.7.1
   CoA + Pyruvate + Oxidizedferredoxin -> CO2 + Acetyl-CoA + H+ + Reducedferredoxin  (cytosol)

22. Acetyl-CoA:chloramphenicol O3-acetyltransferase, EC 2.3.1.28
   Acetyl-CoA + Chloramphenicol -> CoA + Chloramphenicol 3-acetate  (cytosol)

23. Acetyl-CoA:carbon-dioxide ligase (ADP-forming), EC 6.4.1.2
   Acetyl-CoA + Carboxybiotin-carboxyl-carrier protein -> Malonyl-CoA + Holo-[carboxylase]  (cytosol)

24. biotin-carboxyl-carrier-protein:carbon-dioxide ligase (ADP-forming), EC 6.3.4.14
   ATP + H2CO3 + Holo-[carboxylase] <-> ADP + Phosphate + H+ + Carboxybiotin-carboxyl-carrier protein  (cytosol)

25. Spermidine acetyltransferase (N8), EC 2.3.1.57
   Acetyl-CoA + Spermidine -> CoA + H+ + N8-Acetylspermidine  (cytosol)

26. Spermidine acetyltransferase (spermine), EC 2.3.1.57
   2 Acetyl-CoA + Spermine -> 2 CoA + 2 H+ + N1,N12-Diacetylspermine  (cytosol)

27. acetyl-CoA:phosphinothricin N-acetyltransferase, EC 2.3.1.183
   Acetyl-CoA + Phosphinothricin <-> CoA + N-Acetylphinothricin  (cytosol)

28. ATP:D-fructose 6-phosphotransferase, EC 2.7.1.1, 2.7.1.4
   ATP + D-Fructose -> ADP + D-fructose-6-phosphate  (cytosol)

29. Pyrophosphate:D-fructose-6-phosphate 1-phosphotransferase, EC 2.7.1.90
   PPi + D-fructose-6-phosphate -> Phosphate + H+ + D-fructose-1,6-bisphosphate  (cytosol)

30. CTP:D-fructose-6-phosphate 1-phosphotransferase, EC 2.7.1.11
   CTP + D-fructose-6-phosphate -> CDP + D-fructose-1,6-bisphosphate  (cytosol)

31. CTP:pyruvate O2-phosphotransferase, EC 2.7.1.40
   Phosphoenolpyruvate + CDP -> Pyruvate + CTP  (cytosol)

32. Cystathionine L-homocysteine-lyase (deaminating), EC 4.4.1.8
   H2O + Cystathionine <-> NH3 + Pyruvate + Homocysteine  (cytosol)

33. pyruvate:[dihydrolipoyllysine-residue, EC 1.2.4.1
   Pyruvate + H+ + Lipoamide -> CO2 + S-Acetyldihydrolipoamide  (cytosol)

34. PDH2, EC 1.2.7.1
   CoA + Pyruvate + FMN + H+ -> CO2 + Acetyl-CoA + FMNH2  (cytosol)

35. TMDSf, EC 2.1.1.45
   5-10-Methylenetetrahydrofolate + dUMP + FMNH2 <-> FMN + Tetrahydrofolate + dTMP  (cytosol)

36. rxn90004, EC 2.7.1.40
   Pyruvate + dCTP <-> Phosphoenolpyruvate + dCDP  (cytosol)

37. UTP:pyruvate O2-phosphotransferase, EC 2.7.1.40
   UDP + Phosphoenolpyruvate -> Pyruvate + UTP  (cytosol)

38. rxn90005, EC 2.7.1.40
   Pyruvate + TTP <-> Phosphoenolpyruvate + dTDP  (cytosol)

39. ITP:pyruvate O2-phosphotransferase, EC 2.7.1.40
   Phosphoenolpyruvate + IDP -> Pyruvate + ITP  (cytosol)

40. ITP:D-fructose-6-phosphate 1-phosphotransferase, EC 2.7.1.11
   ITP + D-fructose-6-phosphate -> IDP + D-fructose-1,6-bisphosphate  (cytosol)

41. adentylate kinase (ITP), EC 2.7.4.3
   AMP + ITP <-> ADP + IDP  (cytosol)

42. ITP:Sedoheptulose 7-phosphate 1-phosphotransferase, EC 2.7.1.11
   ITP + Sedoheptulose7-phosphate -> IDP + Sedoheptulose 1,7-bisphosphate  (cytosol)

43. UTP:D-fructose-6-phosphate 1-phosphotransferase, EC 2.7.1.11
   UTP + D-fructose-6-phosphate -> UDP + D-fructose-1,6-bisphosphate  (cytosol)

44. UTP:Sedoheptulose 7-phosphate 1-phosphotransferase, EC 2.7.1.11
   UTP + Sedoheptulose7-phosphate -> UDP + Sedoheptulose 1,7-bisphosphate  (cytosol)

45. UDP-N-acetylglucosamine diphosphorylase, EC 2.7.7.23
   UTP + N-Acetyl-D-glucosamine1-phosphate <-> PPi + UDP-N-acetyl-D-galactosamine  (cytosol)

46. UDP-N-acetyl-D-galactosamine pyrophosphohydrolase (periplasm), EC 3.6.1.45
   H2O + UDP-N-acetyl-D-galactosamine -> UMP + N-Acetyl-D-galactosamine 1-phosphate  (cytosol)

47. UDPMurAc(oyl-L-Ala-D-gamma-Glu-L-Lys-D-Ala-D-Ala):undecaprenyl-, EC 2.7.8.13
   Undecaprenylphosphate + UDP-N-acetylmuramoyl-L-alanyl-D-glutamyl-L-lysyl-D-alanyl-D-alanine <-> UMP + N-acetylmuramoyl-L-alanyl-D-glutamyl-L-lysyl-D-alanyl-D-alanine-diphosphoundecaprenol  (cytosol)

48. UDP-N-acetylglucosamine-N-acetylmuramyl-(pentapeptide)pyrophosphoryl-undecaprenol N-acetylglucosamine transferase, EC 2.4.1.227
   UDP-N-acetylglucosamine + N-acetylmuramoyl-L-alanyl-D-glutamyl-L-lysyl-D-alanyl-D-alanine-diphosphoundecaprenol <-> UDP + Undecaprenyl-diphospho-N-acetylmuramoyl-(N-acetylglucosamine)-L-alanyl-D-glutamyl-L-lysyl-D-alanyl-D-alanine  (cytosol)

49. Undecaprenyl-diphospho-N-acetylmuramoyl-(N-acetylglucosamine)-, EC 6.3.1.2
   ATP + NH3 + Undecaprenyl-diphospho-N-acetylmuramoyl-(N-acetylglucosamine)-L-alanyl-D-glutamyl-L-lysyl-D-alanyl-D-alanine -> ADP + Phosphate + H+ + Undecaprenyl-diphospho-N-acetylmuramoyl-(N-acetylglucosamine)-L-alanyl-D-glutaminyl-L-lysyl-D-alanyl-D-alanine  (cytosol)

50. CTP:Sedoheptulose 7-phosphate 1-phosphotransferase, EC 2.7.1.11
   CTP + Sedoheptulose7-phosphate -> CDP + Sedoheptulose 1,7-bisphosphate  (cytosol)

51. ribonucleoside-triphosphate reductase (CTP) (flavodoxin)
   CTP + flavodoxin (reduced) <-> H2O + dCTP + flavodoxin (oxidized)  (cytosol)

52. flavodoxin reductase (NADPH), EC 1.18.1.2
   NADPH + H+ + flavodoxin (oxidized) <-> NADP + flavodoxin (reduced)  (cytosol)

53. ribonucleoside-triphosphate reductase (ATP) (flavodoxin)
   ATP + flavodoxin (reduced) <-> H2O + dATP + flavodoxin (oxidized)  (cytosol)

54. rxn90003, EC 2.7.2.3
   H+ + dATP + 3-Phosphoglycerate <-> dADP + 1,3-Bisphospho-D-glycerate  (cytosol)

55. rxn90002, EC 2.7.2.3
   H+ + 3-Phosphoglycerate + dGTP <-> 1,3-Bisphospho-D-glycerate + dGDP  (cytosol)

56. mevalonate kinase (ctp), EC 2.7.1.36
   CTP + Mevalonic acid -> CDP + 5-phosphomevalonate  (cytosol)

57. phosphopantothenate-cysteine ligase, EC 6.3.2.5
   CTP + L-Cysteine + 4-phosphopantothenate -> Phosphate + H+ + CDP + (R)-4'-Phosphopantothenoyl-L-cysteine  (cytosol)

58. D-Glucose-6-phosphate ketol-isomerase, EC 5.3.1.9
   D-glucose-6-phosphate <-> D-fructose-6-phosphate  (cytosol)

59. Glycerone phosphate phosphohydrolase (alkaline optimum), EC 3.1.3.1
   H2O + Glycerone-phosphate -> Phosphate + H+ + Glycerone  (cytosol)

60. S-(5-deoxy-D-ribos-5-yl)-L-homocysteine homocysteine-lyase, EC 4.4.1.21
   H2O + S-Ribosylhomocysteine -> D-Ribose + Homocysteine  (cytosol)

61. N-D-ribosylpurine ribohydrolase, EC 3.2.2.1
   H2O + Nebularine <-> D-Ribose + Purine  (cytosol)

62. Purine nucleoside:orthophosphate ribosyltransferase, EC 2.4.2.1
   Phosphate + H+ + Nebularine <-> Purine + Ribose 1-phosphate  (cytosol)

63. citrate hydro-lyase, EC 4.2.1.3
   Citrate <-> Isocitrate  (cytosol)

64. Lactose 6-phosphate galactohydrolase, EC 3.2.1.23
   H2O + Lactose-6-phosphate -> Phosphate + H+ + LACT  (cytosol)

65. Lactose galactohydrolase, EC 3.2.1.108, 3.2.1.23
   H2O + LACT -> D-Glucose + Galactose  (cytosol)

66. Amylomaltase (maltohexaose), EC 2.4.1.25
   Maltose + Maltohexaose <-> D-Glucose + Maltoheptaose  (cytosol)

67. beta-glucosidase (methyl-alpha-D-glucoside), EC 3.2.1.21
   H2O + alpha-Methyl-D-glucoside <-> D-Glucose + Methanol  (cytosol)

68. beta-glucosidase, EC 3.2.1.21
   H2O + beta-Methylglucoside <-> D-Glucose + Methanol  (cytosol)

69. Protein-L-glutamate-O4-methyl-ester acylhydrolase, EC 3.1.1.61
   H2O + Protein glutamate methyl ester <-> H+ + Methanol + Protein glutamate  (cytosol)

70. S-Adenosyl-L-methionine:protein-L-glutamate O-methyltransferase, EC 2.1.1.80
   S-Adenosyl-L-methionine + Protein glutamate -> S-Adenosyl-homocysteine + Protein glutamate methyl ester  (cytosol)

71. butanoate:NAD+ delta2-oxidoreductase, EC 1.3.1.31
   NADH + H+ + 2-Butenoate -> NAD + Butyrate  (cytosol)

72. Dihydrolipoamide:NAD+ oxidoreductase, EC 1.8.1.4
   NAD + Dihydrolipoamide <-> NADH + H+ + Lipoamide  (cytosol)

73. 3-Hydroxy-2-methylpropanoate:NAD+ oxidoreductase, EC 1.1.1.31, 1.1.1.35
   NADH + H+ + 3-Oxo-2-methylpropanoate -> NAD + 3-Hydroxyisobutyrate  (cytosol)

74. succinyl-CoA:3-hydroxy-3-methylglutarate CoA-transferase, EC 2.8.3.13
   Succinyl-CoA + Meglutol <-> Succinate + HMG-CoA  (cytosol)

75. O-Succinyl-L-homoserine succinate-lyase (adding cysteine), EC 2.5.1.48, 4.2.99.9
   Succinate + Cystathionine <-> L-Cysteine + O-Succinyl-L-homoserine  (cytosol)

76. thiazole phosphate synthesis (xylulose 5-phosphate), yeast-specific
   Glycine + H+ + L-Cysteine + D-Xylulose5-phosphate + O-Acetyl-L-homoserine -> 3 H2O + CO2 + NH3 + Pyruvate + Acetate + GABA + 4-Methyl-5--2-phosphoethyl-thiazole  (cytosol)

77. ATP:streptomycin 3''-adenylyltransferase, EC 2.7.7.47
   ATP + Streptomycin -> PPi + 3''-Adenylylstreptomycin  (cytosol)

78. Glutaryl-CoA:dihydrolipoamide S-succinyltransferase, EC 2.3.1.61
   Glutaryl-CoA + Dihydrolipoamide <-> CoA + S-Glutaryldihydrolipoamide  (cytosol)

79. N-Acylneuraminate-9-phosphate phosphohydrolase, EC 3.1.3.29
   H2O + N-Acylneuraminate 9-phosphate -> Phosphate + H+ + N-Acylneuraminate  (cytosol)

80. D-O-Phosphoserine phosphohydrolase, EC 3.1.3.3
   H2O + D-O-Phosphoserine -> Phosphate + H+ + D-Serine  (cytosol)

81. 2-Acetolactate methylmutase, EC 5.4.99.3, 1.1.1.86
   2-Oxo-3-hydroxyisovalerate -> ALCTT  (cytosol)

82. 3'-Ribonucleotide phosphohydrolase, EC 3.1.3.6
   H2O + 3'-Ribonucleotide -> Phosphate + H+ + Ribonucleoside  (cytosol)

83. Nucleoside-2',3'-cyclic-phosphate 3'-nucleotidohydrolase, EC 3.1.4.16
   H2O + 2',3'-Cyclic nucleotide -> Nucleoside 3'-phosphate  (cytosol)

84. Galactosylglycerol galactohydrolase, EC 3.2.1.23
   H2O + Galactosylglycerol -> Glycerol + Galactose  (cytosol)

85. (S,S)-Butane-2,3-diol:NAD+ oxidoreductase, EC 1.1.1.76
   NAD + (S,S)-2,3-Butanediol <-> NADH + H+ + (S)-Acetoin  (cytosol)

86. Digalactosylceramide galactohydrolase, EC 3.2.1.22
   H2O + Digalactosylceramide -> Galactose + Cerebroside  (cytosol)

87. N-Acetylmuramoyl-Ala amidohydrolase, EC 3.5.1.28
   H2O + N-Acetylmuramoyl-Ala <-> L-Alanine + N-Acetyl-D-muramoate  (cytosol)

88. N-Acetylmuramoyl-Ala amidohydrolase, EC 3.5.1.28
   H2O + N-Acetylmuramoyl-Ala <-> L-Alanine + N-Acetylmuramate  (cytosol)

89. Trihexosylceramide N-acetylhexosaminohydrolase, EC 3.2.1.52
   H2O + Globoside -> N-Acetyl-D-chondrosamine + Trihexosylceramide  (cytosol)

90. (S)-4-Amino-5-oxopentanoate:NADP+ 5-oxidoreductase, EC 1.2.1.41
   NADP + Phosphate + L-Glutamate1-semialdehyde <-> NADPH + L-Glutamyl 1-phosphate  (cytosol)

91. Androstan-3alpha,17beta-diol:NAD+ oxidoreductase, EC 1.1.1.53
   NADH + H+ + Androstanolone -> NAD + Androstan-3alpha,17beta-diol  (cytosol)

92. ATP:L-methione S-adenosyltransferase, EC 2.5.1.6
   H2O + ATP + Selenomethionine <-> Phosphate + PPi + Se-Adenosylselenomethionine  (cytosol)

93. rxn03282, EC 1.1.1.1
   NAD + 5beta-Cholestane-3alpha,7alpha,26-triol <-> NADH + H+ + 3alpha,7alpha-Dihydroxy-5beta-cholestan-26-al  (cytosol)

94. Undecaprenyl-diphospho-N-acetylmuramoyl-(N-acetylglucosamine)-, EC 6.3.1.2
   ATP + NH3 + Undecaprenyl-diphospho-N-acetylmuramoyl--N-acetylglucosamine-L-ala-D-glu-meso-2-6-diaminopimeloyl-D-ala-D-ala -> ADP + Phosphate + H+ + Undecaprenyl-diphospho-N-acetylmuramoyl-(N-acetylglucosamine)-L-alanyl-D-glutaminyl-meso-2,6-diaminopimeloyl-D-alanyl-D-alanine  (cytosol)

95. Gal-beta1->3GalNAc-beta1->4Gal-beta1->4Glc-beta1->1'Cer, EC 3.2.1.23
   H2O + GA1 -> Galactose + GA2  (cytosol)

96. beta-D-Galactosyl-1,4-beta-D-glucosylceramide, EC 3.2.1.52
   H2O + GA2 -> N-Acetyl-D-chondrosamine + LacCer  (cytosol)

97. Acylneuraminyl hydrolase, EC 3.2.1.18
   H2O + GQ1 -> Neu5Ac + GT1b  (cytosol)

98. rxn03467, EC 3.2.1.18
   H2O + GT1b -> Neu5Ac + GD1b  (cytosol)

99. rxn03548, EC 1.1.1.1
   trans-3-Chloro-2-propene-1-ol -> 2 H+ + 3-Chloroallyl aldehyde  (cytosol)

100. rxn03549, EC 1.1.1.1
   cis-3-Chloro-2-propene-1-ol -> 2 H+ + 3-Chloroallyl aldehyde  (cytosol)

101. Methylmalonyl-CoA carboxy-lyase, EC 4.1.1.9
   H+ + Methylmalonyl-CoA -> CO2 + Propionyl-CoA  (cytosol)

102. trans-hexaprenyltranstransferase, EC 2.5.1.30
   Isopentenyldiphosphate + all-trans-Hexaprenyl diphosphate -> PPi + all-trans-Heptaprenyl diphosphate  (cytosol)

103. N,N-dimethyl-1,4-phenylenediamine, aniline:NADP+ oxidoreductase, EC 1.7.1.6
   NADPH + 3 H+ + Methyl yellow -> NADP + Aniline + p-Amino-N,N-dimethylaniline  (cytosol)

104. nitric oxide, NAD(P)H2:oxygen oxidoreductase, EC 1.14.12.17
   NADH + 2 O2 + 2 NO -> NAD + H+ + 2 Nitrate  (cytosol)

105. nitric oxide, NADPH2:oxygen oxidoreductase, EC 1.14.12.17
   NADPH + 2 O2 + 2 NO -> NADP + H+ + 2 Nitrate  (cytosol)

106. D-xylulose-5-phosphate:thiamin diphosphate, EC 2.2.1.1, 2.2.1.3
   TPP + D-Xylulose5-phosphate <-> Glyceraldehyde3-phosphate + 2-(1,2-Dihydroxyethyl)-TPP  (cytosol)

107. D-Sedoheptulose-7-phosphate:thiamin diphosphate, EC 2.2.1.1
   TPP + Sedoheptulose7-phosphate <-> ribose-5-phosphate + 2-(1,2-Dihydroxyethyl)-TPP  (cytosol)

108. L-aspartate:NAD+ oxidoreductase (deaminating), EC 1.4.1.21
   NADH + NH3 + Oxaloacetate + H+ -> H2O + NAD + L-Aspartate  (cytosol)

109. L-aspartate:NADP+ oxidoreductase (deaminating), EC 1.4.1.21
   NADPH + NH3 + Oxaloacetate + H+ -> H2O + NADP + L-Aspartate  (cytosol)

110. di-trans,poly-cis-decaprenyl-diphosphate:isopentenyl-diphosphate, EC 2.5.1.31
   Isopentenyldiphosphate + all trans Decaprenyl diphosphate -> PPi + Bactoprenyl diphosphate  (cytosol)

111. murein polymerizing transglycosylase 2 (three linked units)
   Undecaprenyl-diphospho-N-acetylmuramoyl--N-acetylglucosamine-L-ala-D-glu-meso-2-6-diaminopimeloyl-D-ala-D-ala + two linked disacharide pentapeptide murein units (uncrosslinked, middle of chain) <-> Bactoprenyl diphosphate + three linked disacharide pentapeptide murein units (uncrosslinked, middle of chain)  (cytosol)

112. murein crosslinking transpeptidase 1A:(A2pm->D-ala) (periplasm)
   three linked disacharide pentapeptide murein units (uncrosslinked, middle of chain) <-> 2 D-Alanine + three disacharide linked murein units (pentapeptide crosslinked tetrapeptide (A2pm->D-ala) tetrapeptide corsslinked tetrapeptide (A2pm->D-ala)) (middle of chain)  (cytosol)

113. murein D,D-carboxypeptidase (murein5px4p) (periplasm), EC 3.4.16.4
   H2O + two disacharide linked murein units, pentapeptide crosslinked tetrapeptide (A2pm->D-ala) (middle of chain) <-> D-Alanine + two disacharide linked murein units, tetrapeptide corsslinked tetrapeptide (A2pm->D-ala) (middle of chain)  (cytosol)

114. murein D,D-carboxypeptidase (murein5px4px4p) (periplasm), EC 3.4.16.4
   H2O + three disacharide linked murein units (pentapeptide crosslinked tetrapeptide (A2pm->D-ala) tetrapeptide corsslinked tetrapeptide (A2pm->D-ala)) (middle of chain) <-> D-Alanine + three disacharide linked murein units (tetrapeptide crosslinked tetrapeptide (A2pm->D-ala) & tetrapeptide corsslinked tetrapeptide (A2pm->D-ala)) (middle of chain)  (cytosol)

115. murein D,D-carboxypeptidase (murein5p5p) (periplasm), EC 3.4.16.4
   H2O + two linked disacharide pentapeptide murein units (uncrosslinked, middle of chain) <-> D-Alanine + two linked disacharide pentapeptide and tetrapeptide murein units (uncrosslinked, middle of chain)  (cytosol)

116. murein D,D-carboxypeptidase (murein5p4p) (periplasm), EC 3.4.16.4
   H2O + two linked disacharide pentapeptide and tetrapeptide murein units (uncrosslinked, middle of chain) <-> D-Alanine + two linked disacharide tetrapeptide murein units (uncrosslinked, middle of chain)  (cytosol)

117. murein D,D-carboxypeptidase (murein5p3p) (periplasm), EC 3.4.16.4
   H2O + two linked disacharide pentapeptide and tripeptide murein units (uncrosslinked, middle of chain) <-> D-Alanine + two linked disacharide tetrapeptide and tripeptide murein units (uncrosslinked, middle of chain)  (cytosol)

118. murein L,D-carboxypeptidase (murein4p4p) (periplasm), EC 3.4.17.13
   H2O + two linked disacharide tetrapeptide murein units (uncrosslinked, middle of chain) <-> D-Alanine + two linked disacharide tetrapeptide and tripeptide murein units (uncrosslinked, middle of chain)  (cytosol)

119. murein L,D-carboxypeptidase (murein4p3p) (periplasm), EC 3.4.17.13
   H2O + two linked disacharide tetrapeptide and tripeptide murein units (uncrosslinked, middle of chain) <-> D-Alanine + two linked disacharide tripeptide murein units (uncrosslinked, middle of chain)  (cytosol)

120. murein D,D-endopeptidase (murein5px4p) (periplasm)
   H2O + two disacharide linked murein units, pentapeptide crosslinked tetrapeptide (A2pm->D-ala) (middle of chain) <-> two linked disacharide pentapeptide and tetrapeptide murein units (uncrosslinked, middle of chain)  (cytosol)

121. 5'-ribonucleotide phosphohydrolase, EC 3.1.3.5
   H2O + 5'-Ribonucleotide -> Phosphate + H+ + Ribonucleoside  (cytosol)

122. S-prenyl-L-cysteine:oxygen oxidoreductase, EC 1.8.3.5
   H2O + O2 + Prenyl-L-cysteine -> H2O2 + L-Cysteine + Prenal  (cytosol)

123. tetradecanoyl-ACP:[acyl-carrier-protein] transferase, EC 2.3.1.1
   CoA + Myristoyl-ACP <-> Myristoyl-CoA + ACP  (cytosol)

124. G3POA_BS, EC 2.3.1.15
   Glycerol-3-phosphate + 0.1 Palmitoyl-CoA + 0.03 strcoa + 0.03 Myristoyl-CoA + 0.07 fa11coa + 0.17 fa12coa + 0.01 fa1coa + 0.2 fa3coa + 0.34 fa4coa + 0.05 fa6coa <-> CoA + 0.01 1ag3p_BS  (cytosol)